Organism: Sphingomonas parapaucimobilis NBRC 15100. Proteins placed by automatic annotation (unreviewed entries).

Sub-pathway: dUMP from dCTP (dUTP route)
Step 1 of 2: dCTP deaminase (EC 3.5.4.13). Genes: dcd (SP5_035_01850, A0A0A1W6L7)
  dCTP + H2O + H(+) = dUTP + NH4(+) [RHEA:22680]
Step 2 of 2: dUTP diphosphatase (EC 3.6.1.23). Genes: dut (SP5_079_00090, A0A0A1WAZ7)
  dUTP + H2O = dUMP + diphosphate + H(+) [RHEA:10248]

Pathway: dUMP biosynthesis (pyrimidine metabolism) in Sphingomonas parapaucimobilis NBRC 15100.
